One subsystem of Halomonas_stevensii_CORRECTED (javiersolerasanchez/TFG_MicrobialCommunity), a genome-scale metabolic model of Vreelandella stevensii: 7 reactions.
The model file names no subsystems; reactions are grouped by the subsystem or pathway that their identifiers have in BiGG, VMH, KEGG or MetaCyc, so a group may be only a fragment of its pathway.

1. Reaction Added from: gene association: original name:5,6-dihydro-5-fluorouracil amidohydrolase added from:Halomonas_stevensii_SEED_model, EC 3.5.2.2
   H2O [cytosol_0] + 5-Fluorodihydrouracil [cytosol] -> H+ [cytosol_0] + 2-Fluoro-3-ureidopropionic acid [cytosol]

2. Reaction Added from: gene association: original name:6-thioinosine 5'-monophosphate:NAD+ oxidoreductase added from:Halomonas_stevensii_SEED_model, EC 1.1.1.205
   H2O [cytosol_0] + NAD [cytosol_0] + 6-Thioinosine 5'-monophosphate [cytosol] -> NADH [cytosol_0] + H+ [cytosol_0] + 6-Thioxanthine 5'-monophosphate [cytosol]

3. Reaction Added from: gene association: original name:6-thioxanthine 5'-monophosphate:L-glutamine amido-ligase added from:Halomonas_stevensii_SEED_model, EC 6.3.5.2
   H2O [cytosol_0] + ATP [cytosol_0] + L-Glutamine [cytosol_0] + 6-Thioxanthine 5'-monophosphate [cytosol] -> PPi [cytosol_0] + AMP [cytosol_0] + L-Glutamate [cytosol_0] + H+ [cytosol_0] + 6-Thioguanosine monophosphate [cytosol]

4. Reaction Added from: gene association: original name:5'-deoxy-5-fluorocytidine aminohydrolase added from:Halomonas_stevensii_SEED_model, EC 3.5.4.5
   H2O [cytosol_0] + H+ [cytosol_0] + 5'-Deoxy-5-fluorocytidine [cytosol] -> NH3 [cytosol_0] + Doxifluridine [cytosol]

5. Reaction Added from: gene association: original name:5'-deoxy-5-fluorouridine:phosphate deoxy-alpha-D-ribosyltransferase added from:Halomonas_stevensii_SEED_model, EC 2.4.2.4
   Phosphate [cytosol_0] + H+ [cytosol_0] + Doxifluridine [cytosol] -> 5-FU [cytosol] + 5-Deoxyribose-1-phosphate [cytosol]

6. Reaction Added from: gene association: original name:5-fluorodeoxyuridine:phosphate deoxy-alpha-D-ribosyltransferase added from:Halomonas_stevensii_SEED_model, EC 2.4.2.4
   deoxyribose-1-phosphate [cytosol_0] + 5-FU [cytosol] -> Phosphate [cytosol_0] + H+ [cytosol_0] + Floxuridine [cytosol]

7. Reaction Added from: gene association: original name:5-fluorouridine monophosphate:diphosphate added from:Halomonas_stevensii_SEED_model, EC 2.4.2.10
   PRPP [cytosol_0] + 5-FU [cytosol] -> PPi [cytosol_0] + 5-Fluorouridine monophosphate [cytosol]

Subsystem: Drug metabolism - other enzymes